IMP biosynthesis via salvage pathway in Pectinatus brassicae

Class: Purine metabolism. Proteins placed by automatic annotation (unreviewed entries).

Sub-pathway: IMP from hypoxanthine
Step 1 of 1: hypoxanthine phosphoribosyltransferase (EC 2.4.2.8). Genes: HNR32_000570 (A0A840USE5)
  GMP + diphosphate = guanine + 5-phospho-alpha-D-ribose 1-diphosphate [RHEA:25424]
  IMP + diphosphate = hypoxanthine + 5-phospho-alpha-D-ribose 1-diphosphate [RHEA:17973]
